Tetrahydrofolate interconversion in Gordonia lacunae

Class: One-carbon metabolism. Proteins placed by automatic annotation (unreviewed entries).

Member: glycine hydroxymethyltransferase (EC 2.1.2.1). Genes: glyA (CA982_13765, A0A243Q9A4), glyA (CA982_11940, A0A243Q9Z8)
  (6R)-5,10-methylene-5,6,7,8-tetrahydrofolate + glycine + H2O = (6S)-5,6,7,8-tetrahydrofolate + L-serine [RHEA:15481]
Member: methylenetetrahydrofolate reductase (NADH) (EC 1.5.1.54); methylenetetrahydrofolate reductase [NAD(P)H] (EC 1.5.1.20). Genes: CA982_09215 (A0A243QBW7)
  (6S)-5-methyl-5,6,7,8-tetrahydrofolate + NAD(+) = (6R)-5,10-methylene-5,6,7,8-tetrahydrofolate + NADH + H(+) [RHEA:19821]
Member: methylenetetrahydrofolate dehydrogenase (NADP(+)) (EC 1.5.1.5); methenyltetrahydrofolate cyclohydrolase (EC 3.5.4.9). Genes: folD (CA982_12305, A0A243QCK0)
  (6R)-5,10-methylene-5,6,7,8-tetrahydrofolate + NADP(+) = (6R)-5,10-methenyltetrahydrofolate + NADPH [RHEA:22812]
  (6R)-5,10-methenyltetrahydrofolate + H2O = (6R)-10-formyltetrahydrofolate + H(+) [RHEA:23700]
